Fatty acid biosynthesis - Fimbriimonas ginsengisoli
KEGG pathway fgi00061
Organism: Fimbriimonas ginsengisoli (Prokaryotes > Bacteria > Armatimonadota > Fimbriimonas)
The steps and any description are KEGG's general ones. This genome's genes are matched to them by orthology.
Class: Metabolism > Lipid metabolism

[Fatty acid biosynthesis, elongation (module M00083, complete in this genome)]
1. Acetyl-[acyl-carrier protein] + Malonyl-[acyl-carrier protein] => Acetoacetyl-[acp]. Acetyl-[acyl-carrier protein] + Malonyl-[acyl-carrier protein] <=> Acetoacetyl-[acp] + CO2 + Acyl-carrier protein (R04355, EC 2.3.1.179). Catalysed by 3-oxoacyl-[acyl-carrier-protein] synthase II: OP10G_2237.
2. Acetoacetyl-[acp] <=> (3R)-3-Hydroxybutanoyl-[acyl-carrier protein]. (3R)-3-Hydroxybutanoyl-[acyl-carrier protein] + NADP+ <=> Acetoacetyl-[acp] + NADPH + H+ (R04533, EC 1.1.1.100). Catalysed by 3-oxoacyl-[acyl-carrier protein] reductase: OP10G_0588, OP10G_1470, OP10G_2348, OP10G_4606, OP10G_3531.
3. (3R)-3-Hydroxybutanoyl-[acyl-carrier protein] <=> But-2-enoyl-[acyl-carrier protein]. (3R)-3-Hydroxybutanoyl-[acyl-carrier protein] <=> But-2-enoyl-[acyl-carrier protein] + H2O (R04428, EC 4.2.1.59). Catalysed by 3-hydroxyacyl-[acyl-carrier-protein] dehydratase: OP10G_2283.
4. But-2-enoyl-[acyl-carrier protein] <=> Butyryl-[acp]. Butyryl-[acp] + NAD+ <=> But-2-enoyl-[acyl-carrier protein] + NADH + H+ (R04429, EC 1.3.1.9). Catalysed by enoyl-[acyl-carrier protein] reductase I: OP10G_2266. Alternatively: Butyryl-[acp] + NADP+ <=> But-2-enoyl-[acyl-carrier protein] + NADPH + H+ (R04430, EC 1.3.1.10). Catalysed by enoyl-[acyl-carrier protein] reductase I: OP10G_2266.
5. Butyryl-[acp] + Malonyl-[acyl-carrier protein] => 3-Oxohexanoyl-[acp]. Butyryl-[acp] + Malonyl-[acyl-carrier protein] <=> 3-Oxohexanoyl-[acp] + CO2 + Acyl-carrier protein (R04952, EC 2.3.1.179). Catalysed by 3-oxoacyl-[acyl-carrier-protein] synthase II: OP10G_2237.
6. 3-Oxohexanoyl-[acp] <=> (3R)-3-Hydroxyhexanoyl-[acyl-carrier protein]. (3R)-3-Hydroxyhexanoyl-[acyl-carrier protein] + NADP+ <=> 3-Oxohexanoyl-[acp] + NADPH + H+ (R04953, EC 1.1.1.100). Catalysed by 3-oxoacyl-[acyl-carrier protein] reductase: OP10G_0588, OP10G_1470, OP10G_2348, OP10G_4606, OP10G_3531.
7. (3R)-3-Hydroxyhexanoyl-[acyl-carrier protein] <=> trans-Hex-2-enoyl-[acp]. (3R)-3-Hydroxyhexanoyl-[acyl-carrier protein] <=> trans-Hex-2-enoyl-[acp] + H2O (R04954, EC 4.2.1.59). Catalysed by 3-hydroxyacyl-[acyl-carrier-protein] dehydratase: OP10G_2283.
8. trans-Hex-2-enoyl-[acp] <=> Hexanoyl-[acp]. Hexanoyl-[acp] + NAD+ <=> trans-Hex-2-enoyl-[acp] + NADH + H+ (R04955, EC 1.3.1.9). Catalysed by enoyl-[acyl-carrier protein] reductase I: OP10G_2266. Alternatively: Hexanoyl-[acp] + NADP+ <=> trans-Hex-2-enoyl-[acp] + NADPH + H+ (R04956, EC 1.3.1.10). Catalysed by enoyl-[acyl-carrier protein] reductase I: OP10G_2266.
9. Hexanoyl-[acp] + Malonyl-[acyl-carrier protein] => 3-Oxooctanoyl-[acp]. Hexanoyl-[acp] + Malonyl-[acyl-carrier protein] <=> 3-Oxooctanoyl-[acp] + CO2 + Acyl-carrier protein (R04957, EC 2.3.1.179). Catalysed by 3-oxoacyl-[acyl-carrier-protein] synthase II: OP10G_2237.
10. 3-Oxooctanoyl-[acp] <=> (3R)-3-Hydroxyoctanoyl-[acyl-carrier protein]. (3R)-3-Hydroxyoctanoyl-[acyl-carrier protein] + NADP+ <=> 3-Oxooctanoyl-[acp] + NADPH + H+ (R04536, EC 1.1.1.100). Catalysed by 3-oxoacyl-[acyl-carrier protein] reductase: OP10G_0588, OP10G_1470, OP10G_2348, OP10G_4606, OP10G_3531.
11. (3R)-3-Hydroxyoctanoyl-[acyl-carrier protein] <=> trans-Oct-2-enoyl-[acp]. (3R)-3-Hydroxyoctanoyl-[acyl-carrier protein] <=> trans-Oct-2-enoyl-[acp] + H2O (R04537, EC 4.2.1.59). Catalysed by 3-hydroxyacyl-[acyl-carrier-protein] dehydratase: OP10G_2283.
12. trans-Oct-2-enoyl-[acp] <=> Octanoyl-[acp]. Octanoyl-[acp] + NAD+ <=> trans-Oct-2-enoyl-[acp] + NADH + H+ (R04958, EC 1.3.1.9). Catalysed by enoyl-[acyl-carrier protein] reductase I: OP10G_2266. Alternatively: Octanoyl-[acp] + NADP+ <=> trans-Oct-2-enoyl-[acp] + NADPH + H+ (R04959, EC 1.3.1.10). Catalysed by enoyl-[acyl-carrier protein] reductase I: OP10G_2266.
13. Octanoyl-[acp] + Malonyl-[acyl-carrier protein] => 3-Oxodecanoyl-[acp]. Octanoyl-[acp] + Malonyl-[acyl-carrier protein] <=> 3-Oxodecanoyl-[acp] + CO2 + Acyl-carrier protein (R04960, EC 2.3.1.179). Catalysed by 3-oxoacyl-[acyl-carrier-protein] synthase II: OP10G_2237.
14. 3-Oxodecanoyl-[acp] <=> (3R)-3-Hydroxydecanoyl-[acyl-carrier protein]. (3R)-3-Hydroxydecanoyl-[acyl-carrier protein] + NADP+ <=> 3-Oxodecanoyl-[acp] + NADPH (R04534, EC 1.1.1.100). Catalysed by 3-oxoacyl-[acyl-carrier protein] reductase: OP10G_0588, OP10G_1470, OP10G_2348, OP10G_4606, OP10G_3531.
15. (3R)-3-Hydroxydecanoyl-[acyl-carrier protein] <=> trans-Dec-2-enoyl-[acp]. (3R)-3-Hydroxydecanoyl-[acyl-carrier protein] <=> trans-Dec-2-enoyl-[acp] + H2O (R04535, EC 4.2.1.59). Catalysed by 3-hydroxyacyl-[acyl-carrier-protein] dehydratase: OP10G_2283.
16. trans-Dec-2-enoyl-[acp] <=> Decanoyl-[acp]. Decanoyl-[acp] + NAD+ <=> trans-Dec-2-enoyl-[acp] + NADH + H+ (R04961, EC 1.3.1.9). Catalysed by enoyl-[acyl-carrier protein] reductase I: OP10G_2266. Alternatively: Decanoyl-[acp] + NADP+ <=> trans-Dec-2-enoyl-[acp] + NADPH + H+ (R04962, EC 1.3.1.10). Catalysed by enoyl-[acyl-carrier protein] reductase I: OP10G_2266.
17. Decanoyl-[acp] + Malonyl-[acyl-carrier protein] => 3-Oxododecanoyl-[acp]. Decanoyl-[acp] + Malonyl-[acyl-carrier protein] <=> 3-Oxododecanoyl-[acp] + CO2 + Acyl-carrier protein (R04963, EC 2.3.1.179). Catalysed by 3-oxoacyl-[acyl-carrier-protein] synthase II: OP10G_2237.
18. 3-Oxododecanoyl-[acp] <=> (3R)-3-Hydroxydodecanoyl-[acyl-carrier protein]. (3R)-3-Hydroxydodecanoyl-[acyl-carrier protein] + NADP+ <=> 3-Oxododecanoyl-[acp] + NADPH + H+ (R04964, EC 1.1.1.100). Catalysed by 3-oxoacyl-[acyl-carrier protein] reductase: OP10G_0588, OP10G_1470, OP10G_2348, OP10G_4606, OP10G_3531.
19. (3R)-3-Hydroxydodecanoyl-[acyl-carrier protein] <=> trans-Dodec-2-enoyl-[acp]. (3R)-3-Hydroxydodecanoyl-[acyl-carrier protein] <=> trans-Dodec-2-enoyl-[acp] + H2O (R04965, EC 4.2.1.59). Catalysed by 3-hydroxyacyl-[acyl-carrier-protein] dehydratase: OP10G_2283.
20. trans-Dodec-2-enoyl-[acp] <=> Dodecanoyl-[acyl-carrier protein]. Dodecanoyl-[acyl-carrier protein] + NAD+ <=> trans-Dodec-2-enoyl-[acp] + NADH + H+ (R04724, EC 1.3.1.9). Catalysed by enoyl-[acyl-carrier protein] reductase I: OP10G_2266. Alternatively: Dodecanoyl-[acyl-carrier protein] + NADP+ <=> trans-Dodec-2-enoyl-[acp] + NADPH + H+ (R04725, EC 1.3.1.10). Catalysed by enoyl-[acyl-carrier protein] reductase I: OP10G_2266.
21. Dodecanoyl-[acyl-carrier protein] + Malonyl-[acyl-carrier protein] => 3-Oxotetradecanoyl-[acp]. Dodecanoyl-[acyl-carrier protein] + Malonyl-[acyl-carrier protein] <=> 3-Oxotetradecanoyl-[acp] + CO2 + Acyl-carrier protein (R04726, EC 2.3.1.179). Catalysed by 3-oxoacyl-[acyl-carrier-protein] synthase II: OP10G_2237.
22. 3-Oxotetradecanoyl-[acp] <=> (3R)-3-Hydroxytetradecanoyl-[acyl-carrier protein]. (3R)-3-Hydroxytetradecanoyl-[acyl-carrier protein] + NADP+ <=> 3-Oxotetradecanoyl-[acp] + NADPH + H+ (R04566, EC 1.1.1.100). Catalysed by 3-oxoacyl-[acyl-carrier protein] reductase: OP10G_0588, OP10G_1470, OP10G_2348, OP10G_4606, OP10G_3531.
23. (3R)-3-Hydroxytetradecanoyl-[acyl-carrier protein] <=> trans-Tetradec-2-enoyl-[acp]. (3R)-3-Hydroxytetradecanoyl-[acyl-carrier protein] <=> trans-Tetradec-2-enoyl-[acp] + H2O (R04568, EC 4.2.1.59). Catalysed by 3-hydroxyacyl-[acyl-carrier-protein] dehydratase: OP10G_2283.
24. trans-Tetradec-2-enoyl-[acp] <=> Tetradecanoyl-[acp]. Tetradecanoyl-[acp] + NAD+ <=> trans-Tetradec-2-enoyl-[acp] + NADH + H+ (R04966, EC 1.3.1.9). Catalysed by enoyl-[acyl-carrier protein] reductase I: OP10G_2266. Alternatively: Tetradecanoyl-[acp] + NADP+ <=> trans-Tetradec-2-enoyl-[acp] + NADPH + H+ (R04967, EC 1.3.1.10). Catalysed by enoyl-[acyl-carrier protein] reductase I: OP10G_2266.
25. Tetradecanoyl-[acp] + Malonyl-[acyl-carrier protein] => 3-Oxohexadecanoyl-[acp]. Tetradecanoyl-[acp] + Malonyl-[acyl-carrier protein] <=> 3-Oxohexadecanoyl-[acp] + CO2 + Acyl-carrier protein (R04968, EC 2.3.1.179). Catalysed by 3-oxoacyl-[acyl-carrier-protein] synthase II: OP10G_2237.
26. 3-Oxohexadecanoyl-[acp] <=> (3R)-3-Hydroxypalmitoyl-[acyl-carrier protein]. (3R)-3-Hydroxypalmitoyl-[acyl-carrier protein] + NADP+ <=> 3-Oxohexadecanoyl-[acp] + NADPH + H+ (R04543, EC 1.1.1.100). Catalysed by 3-oxoacyl-[acyl-carrier protein] reductase: OP10G_0588, OP10G_1470, OP10G_2348, OP10G_4606, OP10G_3531.
27. (3R)-3-Hydroxypalmitoyl-[acyl-carrier protein] <=> trans-Hexadec-2-enoyl-[acp]. (3R)-3-Hydroxypalmitoyl-[acyl-carrier protein] <=> trans-Hexadec-2-enoyl-[acp] + H2O (R04544, EC 4.2.1.59). Catalysed by 3-hydroxyacyl-[acyl-carrier-protein] dehydratase: OP10G_2283.
28. trans-Hexadec-2-enoyl-[acp] <=> Hexadecanoyl-[acp]. Hexadecanoyl-[acp] + NAD+ <=> trans-Hexadec-2-enoyl-[acp] + NADH + H+ (R04969, EC 1.3.1.9). Catalysed by enoyl-[acyl-carrier protein] reductase I: OP10G_2266. Alternatively: Hexadecanoyl-[acp] + NADP+ <=> trans-Hexadec-2-enoyl-[acp] + NADPH + H+ (R04970, EC 1.3.1.10). Catalysed by enoyl-[acyl-carrier protein] reductase I: OP10G_2266.

[Fatty acid biosynthesis, initiation (module M00082, complete in this genome)]
1. Acetyl-CoA <=> Malonyl-CoA. ATP + Acetyl-CoA + HCO3- <=> ADP + Orthophosphate + Malonyl-CoA (R00742, EC 6.4.1.2). Catalysed by acetyl-CoA carboxylase, biotin carboxylase subunit: OP10G_3454; acetyl-CoA carboxylase carboxyl transferase subunit alpha: OP10G_4740; acetyl-CoA carboxylase carboxyl transferase subunit beta: OP10G_4739; acetyl-CoA carboxylase biotin carboxyl carrier protein: OP10G_3452, OP10G_4815.
2. Malonyl-CoA => Malonyl-[acyl-carrier protein]. Malonyl-CoA + Acyl-carrier protein <=> CoA + Malonyl-[acyl-carrier protein] (R01626, EC 2.3.1.39). Catalysed by [acyl-carrier-protein] S-malonyltransferase: OP10G_1500.
3. From the substrate of step 1: Acetyl-CoA => Acetyl-[acyl-carrier protein]. Reaction R01624. No gene is listed for this step.
4. Acetyl-[acyl-carrier protein] + Malonyl-[acyl-carrier protein] => Acetoacetyl-[acp]. Reaction R04355 (OP10G_2237), as in step 1 of module M00083.
- Alternative to steps 3-4: Acetyl-CoA + Malonyl-[acyl-carrier protein] => Acetoacetyl-[acp]. Acetyl-CoA + Malonyl-[acyl-carrier protein] <=> Acetoacetyl-[acp] + CoA + CO2 (R10707, EC 2.3.1.180). Catalysed by 3-oxoacyl-[acyl-carrier-protein] synthase III: OP10G_1443.

[Further reactions]
- Hexadecanoic acid => Palmitoyl-CoA. ATP + Hexadecanoic acid + CoA <=> AMP + Palmitoyl-CoA + Diphosphate (R01280, EC 6.2.1.3). Catalysed by long-chain-fatty-acid---CoA ligase: OP10G_1673.
- Acyl-[acyl-carrier protein] + Malonyl-[acyl-carrier protein] => 3-Oxoacyl-[acyl-carrier protein]. Acyl-[acyl-carrier protein] + Malonyl-[acyl-carrier protein] <=> 3-Oxoacyl-[acyl-carrier protein] + CO2 + Acyl-carrier protein (R02768, EC 2.3.1.179). Catalysed by 3-oxoacyl-[acyl-carrier-protein] synthase II: OP10G_2237.
- 3-Oxoacyl-[acyl-carrier protein] <=> (3R)-3-Hydroxyacyl-[acyl-carrier protein]. (3R)-3-Hydroxyacyl-[acyl-carrier protein] + NADP+ <=> 3-Oxoacyl-[acyl-carrier protein] + NADPH + H+ (R02767, EC 1.1.1.100). Catalysed by 3-oxoacyl-[acyl-carrier protein] reductase: OP10G_0588, OP10G_1470, OP10G_2348, OP10G_4606, OP10G_3531.
- (3R)-3-Hydroxyacyl-[acyl-carrier protein] <=> trans-2,3-Dehydroacyl-[acyl-carrier protein]. (3R)-3-Hydroxyacyl-[acyl-carrier protein] <=> trans-2,3-Dehydroacyl-[acyl-carrier protein] + H2O (R10208, EC 4.2.1.59). Catalysed by 3-hydroxyacyl-[acyl-carrier-protein] dehydratase: OP10G_2283.
- trans-2,3-Dehydroacyl-[acyl-carrier protein] <=> Acyl-[acyl-carrier protein]. Acyl-[acyl-carrier protein] + NAD+ <=> trans-2,3-Dehydroacyl-[acyl-carrier protein] + NADH + H+ (R01403, EC 1.3.1.9). Catalysed by enoyl-[acyl-carrier protein] reductase I: OP10G_2266.
- trans-2,3-Dehydroacyl-[acyl-carrier protein] <=> Acyl-[acyl-carrier protein]. Acyl-[acyl-carrier protein] + NADP+ <=> trans-2,3-Dehydroacyl-[acyl-carrier protein] + NADPH + H+ (R01404, EC 1.3.1.10). Catalysed by enoyl-[acyl-carrier protein] reductase I: OP10G_2266.
- Hexadecanoyl-[acp] + Malonyl-[acyl-carrier protein] => 3-Oxostearoyl-[acp]. Hexadecanoyl-[acp] + Malonyl-[acyl-carrier protein] <=> 3-Oxostearoyl-[acp] + Acyl-carrier protein + CO2 (R07762, EC 2.3.1.179). Catalysed by 3-oxoacyl-[acyl-carrier-protein] synthase II: OP10G_2237.
- 3-Oxostearoyl-[acp] <=> (3R)-3-Hydroxyoctadecanoyl-[acyl-carrier protein]. 3-Oxostearoyl-[acp] + NADPH + H+ <=> (3R)-3-Hydroxyoctadecanoyl-[acyl-carrier protein] + NADP+ (R07763, EC 1.1.1.100). Catalysed by 3-oxoacyl-[acyl-carrier protein] reductase: OP10G_0588, OP10G_1470, OP10G_2348, OP10G_4606, OP10G_3531.
- (3R)-3-Hydroxyoctadecanoyl-[acyl-carrier protein] <=> (2E)-Octadecenoyl-[acp]. (3R)-3-Hydroxyoctadecanoyl-[acyl-carrier protein] <=> (2E)-Octadecenoyl-[acp] + H2O (R07764, EC 2.3.1.-, 4.2.1.-). Catalysed by 3-hydroxyacyl-[acyl-carrier-protein] dehydratase: OP10G_2283.
- (2E)-Octadecenoyl-[acp] <=> Octadecanoyl-[acyl-carrier protein]. (2E)-Octadecenoyl-[acp] + NADH + H+ <=> Octadecanoyl-[acyl-carrier protein] + NAD+ (R07765, EC 1.3.1.9). Catalysed by enoyl-[acyl-carrier protein] reductase I: OP10G_2266.
- Long-chain fatty acid => Long-chain acyl-CoA. ATP + Long-chain fatty acid + CoA <=> AMP + Diphosphate + Long-chain acyl-CoA (R00390, EC 6.2.1.3). Catalysed by long-chain-fatty-acid---CoA ligase: OP10G_1673.

[Other genes on the map]
- OP10G_2238: Acyl carrier protein [K02078]

[Modules complete in this genome]
- beta-Oxidation, acyl-CoA synthesis (M00086)
- Fatty acid biosynthesis, initiation (M00082)
- Fatty acid biosynthesis, elongation (M00083)
